Isoleucine, leucine, valine biosynthesis in Actinoplanes friuliensis DSM 7358

Genome GCF_000494755.1 (Actinomycetota); 10 of 11 orthologous groups present.

- IlvA, Threonine deaminase (COG1171; EC 4.3.1.19): AFR_RS02200 (WP_041840533.1, 320 aa), AFR_RS05580 (WP_023358923.1, 407 aa), AFR_RS09065 (WP_023359614.1, 304 aa), AFR_RS18745 (WP_023362371.1, 322 aa), AFR_RS35745 (WP_023561705.1, 315 aa)
- IlvB, Acetolactate synthase large subunit (COG0028; EC 2.2.1.6): AFR_RS14265 (WP_202963997.1, 579 aa), AFR_RS15790 (WP_023361482.1, 559 aa), AFR_RS37080 (WP_023561969.1, 610 aa), AFR_RS37240 (WP_023562000.1, 540 aa)
- IlvH, Acetolactate synthase small subunit (COG0440; EC 2.2.1.6): AFR_RS37075 (WP_023561968.1, 171 aa)
- IlvC, Ketol-acid reductoisomerase (COG0059; EC 1.1.1.86): AFR_RS37070 (WP_023561967.1, 337 aa)
- IlvD, Dihydroxyacid dehydratase (COG0129; EC 4.2.1.9): AFR_RS10825 (WP_023360307.1, 572 aa), AFR_RS37090 (WP_023561971.1, 615 aa)
- LeuA, Isopropylmalate synthase (COG0119; EC 2.3.3.13): AFR_RS00180 (WP_023357268.1, 293 aa), AFR_RS17710 (WP_041840941.1, 303 aa), AFR_RS23890 (WP_023363607.1, 336 aa), AFR_RS37020 (WP_023561959.1, 528 aa), AFR_RS41965 (WP_041841573.1, 579 aa)
- LeuC, 3-isopropylmalate dehydratase large subunit (COG0065; EC 4.2.1.33): AFR_RS36870 (WP_023561931.1, 481 aa)
- LeuD, 3-isopropylmalate dehydratase small subunit (COG0066; EC 4.2.1.33): AFR_RS36865 (WP_023561930.1, 195 aa)
- IlvE, Branched-chain amino acid aminotransferase (COG0115; EC 2.6.1.42): AFR_RS26865 (WP_023364475.1, 262 aa), AFR_RS29805 (WP_023560533.1, 300 aa), AFR_RS37040 (WP_023561961.1, 365 aa), AFR_RS40895 (WP_041841532.1, 262 aa)
- AspB, Alanine aminotransferase (COG0436; EC 2.6.1.2): AFR_RS04855 (WP_052359649.1, 382 aa), AFR_RS11650 (WP_148307930.1, 401 aa), AFR_RS38940 (WP_052359568.1, 362 aa)
Not found in this genome: TyrB (COG1448)
